Type II secretion/Type IV pili in Fannyhessea vaginae FDAARGOS 934

Genome GCF_016026575.1 (Actinomycetota); 1 of 27 orthologous groups present.

- GspO, Type II secretion system/type IV prepilin peptidase GspO/PulO/PilD (COG1989): I6G91_RS03710 (WP_035434523.1, 191 aa)
Not found in this genome: EpsS (COG6003), FimT (COG4970), GspC (COG3031), GspD (COG1450), GspE (COG2804), GspF (COG1459), GspL (COG4972), GspM (COG3166), GspN (COG6001), GspO (COG2165), GspS (COG6002), ComE (COG4796), PulJ (COG4795), PilO (COG3167), FimV (COG3170), PilA (COG4969), PilE (COG4968), PilF (COG3063), PilJ (COG6004), PilT (COG2805), PilV (COG4967), PilW (COG4966), PilX (COG4726), PilY1 (COG3419), PilX2 (COG6006), PilY2 (COG6005)
